AGORA2 Bacteroides fragilis str 3397 T10: Propanoate metabolism
Organism: Bacteroides fragilis str 3397 T10
6 reactions and 22 genes.

1. Acetoacetyl Coenzyme A:Acetate Coa-Transferase (AACOAT), EC 6.2.1.16
   Acetoacetate + ATP + CoA -> Acetoacetyl-CoA + AMP + Diphosphate  (cytosol)
   Genes: unknown gene and (Bacteroides_fragilis_str_3397_T10.RAST.CDS.3064 or Bacteroides_fragilis_str_3397_T10.RAST.CDS.1177 or Bacteroides_fragilis_str_3397_T10.RAST.CDS.1820 or Bacteroides_fragilis_str_3397_T10.RAST.CDS.5827 or Bacteroides_fragilis_str_3397_T10.RAST.CDS.505 or Bacteroides_fragilis_str_3397_T10.RAST.CDS.7333 or Bacteroides_fragilis_str_3397_T10.RAST.CDS.746 or Bacteroides_fragilis_str_3397_T10.RAST.CDS.2080 or Bacteroides_fragilis_str_3397_T10.RAST.CDS.4182)

2. Methylmalonyl-CoA mutase (MMM2r), EC 5.4.99.2
   Succinyl-CoA <-> (R)-methylmalonyl-CoA(5-)  (cytosol)
   Genes: Bacteroides_fragilis_str_3397_T10.RAST.CDS.1931 or Bacteroides_fragilis_str_3397_T10.RAST.CDS.1932 or Bacteroides_fragilis_str_3397_T10.RAST.CDS.7294 or Bacteroides_fragilis_str_3397_T10.RAST.CDS.166 or Bacteroides_fragilis_str_3397_T10.RAST.CDS.1885

3. methylmalonyl-CoA epimerase (MME), EC 5.1.99.1
   (R)-methylmalonyl-CoA(5-) <-> (S)-methylmalonyl-CoA(5-)  (cytosol)
   Genes: Bacteroides_fragilis_str_3397_T10.RAST.CDS.2802

4. 2-Oxobutanoate formate lyase (OBTFL), EC 2.3.1.54
   2-Oxobutanoate + CoA -> Formate + Propanoyl-CoA  (cytosol)
   Genes: Bacteroides_fragilis_str_3397_T10.RAST.CDS.5157 or Bacteroides_fragilis_str_3397_T10.RAST.CDS.2418 or Bacteroides_fragilis_str_3397_T10.RAST.CDS.5102 or Bacteroides_fragilis_str_3397_T10.RAST.CDS.585

5. Phosphate acetyltransferase (PTA2), EC 2.3.1.8
   phosphate + Propanoyl-CoA -> CoA + Propanoyl phosphate  (cytosol)
   Genes: Bacteroides_fragilis_str_3397_T10.RAST.CDS.4315 or Bacteroides_fragilis_str_3397_T10.RAST.CDS.1297

6. Propionate kinase (PPAKr), EC 2.7.2.1
   ADP + Propanoyl phosphate <-> ATP + Propionate  (cytosol)
   Genes: Bacteroides_fragilis_str_3397_T10.RAST.CDS.4316

Genes: Bacteroides_fragilis_str_3397_T10.RAST.CDS.3064, Bacteroides_fragilis_str_3397_T10.RAST.CDS.1177, Bacteroides_fragilis_str_3397_T10.RAST.CDS.1820, Bacteroides_fragilis_str_3397_T10.RAST.CDS.5827, Bacteroides_fragilis_str_3397_T10.RAST.CDS.505, Bacteroides_fragilis_str_3397_T10.RAST.CDS.7333, Bacteroides_fragilis_str_3397_T10.RAST.CDS.746, Bacteroides_fragilis_str_3397_T10.RAST.CDS.2080, Bacteroides_fragilis_str_3397_T10.RAST.CDS.4182, Bacteroides_fragilis_str_3397_T10.RAST.CDS.2802, Bacteroides_fragilis_str_3397_T10.RAST.CDS.1931, Bacteroides_fragilis_str_3397_T10.RAST.CDS.1932, Bacteroides_fragilis_str_3397_T10.RAST.CDS.7294, Bacteroides_fragilis_str_3397_T10.RAST.CDS.166, Bacteroides_fragilis_str_3397_T10.RAST.CDS.1885, Bacteroides_fragilis_str_3397_T10.RAST.CDS.5157, Bacteroides_fragilis_str_3397_T10.RAST.CDS.2418, Bacteroides_fragilis_str_3397_T10.RAST.CDS.5102, Bacteroides_fragilis_str_3397_T10.RAST.CDS.585, Bacteroides_fragilis_str_3397_T10.RAST.CDS.4316, Bacteroides_fragilis_str_3397_T10.RAST.CDS.4315, Bacteroides_fragilis_str_3397_T10.RAST.CDS.1297